Nitrogen metabolism - Taurulus bubalis (long-spined sea-scorpion)
KEGG pathway tbu00910
Organism: Taurulus bubalis (long-spined sea-scorpion)
Projected from a reference pathway through KEGG orthologs, so not all of it need apply to this organism.
Only part of this genome's gene assignments is listed here.
Class: Metabolism > Energy metabolism

The biological process of the nitrogen cycle is a complex interplay among different microorganisms catalyzing different reactions, where nitrogen is found in various oxidation states ranging from +5 in nitrate to -3 in ammonia. The core nitrogen cycle involves four reduction pathways and two oxidation pathways. Nitrogen fixation is the process of reducing atmospheric molecular nitrogen to ammonia, a biologically useful reduced form incorporated into amino acids and other vital compounds. The ability of fixing atmospheric nitrogen by the nitrogenase enzyme complex is present in restricted prokaryotes (diazotrophs). The other reduction pathways are assimilatory nitrate reduction and dissimilatory nitrate reduction both for conversion to ammonia, and denitrification. Denitrification is a respiration in which nitrate or nitrite is reduced as a terminal electron acceptor under low oxygen or anoxic conditions, producing gaseous nitrogen compounds (N2, NO and N2O) to the atmosphere. The two oxidation pathways are nitrification and anaerobic ammonium oxidation (anammox). Nitrification is the oxidation of ammonia (NH3) with oxygen into nitrite followed by the oxidation of nitrite into nitrate. The first step is performed by ammonia-oxidizing microorganisms (e.g., Nitrosomonas and Nitrosococcus) and the second step by nitrite-oxidizing microorganisms (e.g., Nitrobacter). Anammox is a biochemical process of oxidizing ammonium (NH4+) into dinitrogen gas (N2) using nitrite as an electron acceptor. It occurs in the anammoxosome, a membrane bound compartment inside the cytoplasm, of anammox bacteria (e.g., Planctomycetes).

Reactions
  L-Glutamate <=> Ammonia. L-Glutamate + NAD+ + H2O <=> 2-Oxoglutarate + Ammonia + NADH + H+ (R00243, EC 1.4.1.3). Catalysed by glutamate dehydrogenase (NAD(P)+): LOC306746944 (306746944), glud1b (306753267).
  L-Glutamate <=> Ammonia. L-Glutamate + NADP+ + H2O <=> 2-Oxoglutarate + Ammonia + NADPH + H+ (R00248, EC 1.4.1.3). Catalysed by glutamate dehydrogenase (NAD(P)+): LOC306746944, glud1b.
